EMBL GEMs Caldimonas manganoxidans ATCC BAA 369: Lipids
Organism: Caldimonas manganoxidans ATCC BAA 369
6 reactions and 3 genes.
The model file names no subsystems; reactions are grouped by the subsystem or pathway that their identifiers have in BiGG, VMH, KEGG or MetaCyc, so a group may be only a fragment of its pathway.

1. Acetyl CoA C acyltransferase  decanoyl CoA (ACACT5r_1), EC 2.3.1.16
   Acetyl-CoA + Decanoyl CoA ⇌ 3-Oxododecanoyl-CoA + CoA  (cytosol)
   Genes: WP_019561142.1

2. Acetyl CoA C acyltransferase  dodecanoyl CoA (ACACT6r_1)
   Acetyl-CoA + Dodecanoyl CoA n C120CoA ⇌ 3-Oxotetradecanoyl-CoA + CoA  (cytosol)
   Genes: WP_019561142.1

3. Acyl CoA dehydrogenase  2 methylbutnoyl CoA (ACOAD20), EC 1.3.99.2
   O2 + 2 2-Methylbutanoyl-CoA → 2 H2O + 2 Trans-2-Methylbut-2-enoyl-CoA  (cytosol)
   Genes: WP_019559356.1

4. Acyl CoA dehydrogenase  decanoyl CoA (ACOAD4_1), EC 1.1.1, 1.3.99.3
   NAD+ + Decanoyl CoA ⇌ Trans-Dec-2-enoyl-CoA + H+ + NADH  (cytosol)
   Genes: WP_019559356.1

5. Acyl CoA dehydrogenase  dodecanoyl CoA (ACOAD5_1)
   NAD+ + Dodecanoyl CoA n C120CoA ⇌ H+ + NADH + Trans Dodec 2 enoyl CoA  (cytosol)
   Genes: WP_019559356.1

6. 3 hydroxyacyl CoA dehydrogenase (HACOADr)
   NAD+ + 3-Hydroxy-2-methylpropanoate → H+ + NADH + S Methylmalonate semialdehyde  (cytosol)
   Genes: WP_019561143.1

Genes: WP_019561142.1, WP_019559356.1, WP_019561143.1